Amino sugar and nucleotide sugar metabolism - Haematobacter massiliensis
KEGG pathway hml00520
Organism: Haematobacter massiliensis (Prokaryotes > Bacteria > Alphaproteobacteria > Haematobacter)
Genes are placed on KEGG's reference pathway by orthology. The organism may not use every step.
Class: Metabolism > Glycan biosynthesis and metabolism

[UDP-MurNAc biosynthesis, Fru-6P => UDP-MurNAc (module M00995, complete in this genome)]
(1) D-Fructose 6-phosphate => D-Glucosamine 6-phosphate. L-Glutamine + D-Fructose 6-phosphate <=> L-Glutamate + D-Glucosamine 6-phosphate (R00768, EC 2.6.1.16). Catalysed by glutamine---fructose-6-phosphate transaminase (isomerizing): glmS (HmaOT1_06170).
(2) D-Glucosamine 6-phosphate <=> alpha-D-Glucosamine 1-phosphate. alpha-D-Glucosamine 1-phosphate <=> D-Glucosamine 6-phosphate (R02060, EC 5.4.2.10). Catalysed by phosphoglucosamine mutase: HmaOT1_04695.
(3) alpha-D-Glucosamine 1-phosphate => N-Acetyl-alpha-D-glucosamine 1-phosphate. Acetyl-CoA + alpha-D-Glucosamine 1-phosphate <=> CoA + N-Acetyl-alpha-D-glucosamine 1-phosphate (R05332, EC 2.3.1.157). Catalysed by bifunctional UDP-N-acetylglucosamine pyrophosphorylase / glucosamine-1-phosphate N-acetyltransferase: glmU (HmaOT1_06175).
(4) N-Acetyl-alpha-D-glucosamine 1-phosphate => UDP-N-acetyl-alpha-D-glucosamine. UTP + N-Acetyl-alpha-D-glucosamine 1-phosphate <=> Diphosphate + UDP-N-acetyl-alpha-D-glucosamine (R00416, EC 2.7.7.23). Catalysed by bifunctional UDP-N-acetylglucosamine pyrophosphorylase / glucosamine-1-phosphate N-acetyltransferase: glmU.
(5) UDP-N-acetyl-alpha-D-glucosamine => UDP-N-acetyl-3-(1-carboxyvinyl)-D-glucosamine. Phosphoenolpyruvate + UDP-N-acetyl-alpha-D-glucosamine <=> UDP-N-acetyl-3-(1-carboxyvinyl)-D-glucosamine + Orthophosphate (R00660, EC 2.5.1.7). Catalysed by UDP-N-acetylglucosamine 1-carboxyvinyltransferase: HmaOT1_00425.
(6) UDP-N-acetyl-3-(1-carboxyvinyl)-D-glucosamine => UDP-N-acetylmuramate. UDP-N-acetylmuramate + NAD+ <=> UDP-N-acetyl-3-(1-carboxyvinyl)-D-glucosamine + NADH + H+ (R03191, EC 1.3.1.98). Catalysed by UDP-N-acetylmuramate dehydrogenase: murB (HmaOT1_00420), murB (HmaOT1_04315). Alternatively: UDP-N-acetylmuramate + NADP+ <=> UDP-N-acetyl-3-(1-carboxyvinyl)-D-glucosamine + NADPH + H+ (R03192, EC 1.3.1.98). Catalysed by UDP-N-acetylmuramate dehydrogenase: murB.

[UDP-Glc biosynthesis, Glc => UDP-Glc (module M00549, complete in this genome)]
(1) alpha-D-Glucose => alpha-D-Glucose 6-phosphate. ATP + alpha-D-Glucose <=> ADP + alpha-D-Glucose 6-phosphate (R01786, EC 2.7.1.2). Catalysed by glucokinase: HmaOT1_13515.
(2) alpha-D-Glucose 6-phosphate <=> D-Glucose 1-phosphate. D-Glucose 1-phosphate <=> alpha-D-Glucose 6-phosphate (R00959, EC 5.4.2.2). Catalysed by phosphomannomutase / phosphoglucomutase: HmaOT1_05395.
(3) D-Glucose 1-phosphate <=> UDP-glucose. UTP + D-Glucose 1-phosphate <=> Diphosphate + UDP-glucose (R00289, EC 2.7.7.9). Catalysed by UTP--glucose-1-phosphate uridylyltransferase: galU (HmaOT1_03210).

[GDP-Man biosynthesis, Fru-6P => GDP-Man (module M01000, complete in this genome)]
(1) D-Fructose 6-phosphate <=> D-Mannose 6-phosphate. D-Mannose 6-phosphate <=> D-Fructose 6-phosphate (R00772, EC 5.3.1.8). Catalysed by mannose-1-phosphate guanylyltransferase / mannose-6-phosphate isomerase: HmaOT1_00100.
(2) D-Mannose 6-phosphate <=> D-Mannose 1-phosphate (R01818, EC 5.4.2.8). Catalysed by phosphomannomutase / phosphoglucomutase: HmaOT1_05395.
(3) D-Mannose 1-phosphate <=> GDP-mannose. GTP + D-Mannose 1-phosphate <=> Diphosphate + GDP-mannose (R00885, EC 2.7.7.13). Catalysed by mannose-1-phosphate guanylyltransferase / mannose-6-phosphate isomerase: HmaOT1_00100.

[UDP-GlcA/GalA biosynthesis, UDP-Glc => UDP-GlcA => UDP-GalA (module M00999, complete in this genome)]
(1) UDP-glucose => UDP-glucuronate. UDP-glucose + H2O + 2 NAD+ <=> UDP-glucuronate + 2 NADH + 2 H+ (R00286, EC 1.1.1.22). Catalysed by UDPglucose 6-dehydrogenase: HmaOT1_00445.
(2) UDP-glucuronate <=> UDP-D-galacturonate (R01385, EC 5.1.3.6). Catalysed by UDP-glucuronate 4-epimerase: HmaOT1_00440.

[UDP-MurNAc biosynthesis, anhMurNAc => UDP-MurNAc (module M00996, partly present)]
(1) 1,6-Anhydro-N-acetyl-beta-muramate => N-Acetylmuramic acid 6-phosphate. ATP + 1,6-Anhydro-N-acetyl-beta-muramate + H2O <=> ADP + N-Acetylmuramic acid 6-phosphate (R12755, EC 2.7.1.170). Catalysed by anhydro-N-acetylmuramic acid kinase: HmaOT1_11135.
(2) N-Acetylmuramic acid 6-phosphate => N-Acetylmuramate. Reaction R11785. No gene is listed for this step.
(3) N-Acetylmuramate => N-Acetylmuramic acid alpha-1-phosphate. N-Acetylmuramate + ATP <=> N-Acetylmuramic acid alpha-1-phosphate + ADP (R11024, EC 2.7.1.221). Catalysed by N-acetylmuramate 1-kinase: HmaOT1_12790.
(4) N-Acetylmuramic acid alpha-1-phosphate => UDP-N-acetylmuramate. N-Acetylmuramic acid alpha-1-phosphate + UTP <=> UDP-N-acetylmuramate + Diphosphate (R11025, EC 2.7.7.99). Catalysed by N-acetyl-alpha-D-muramate 1-phosphate uridylyltransferase: HmaOT1_12795.

[Further reactions]
  UDP-glucose <=> UDP-alpha-D-galactose (R00291, EC 5.1.3.2). Catalysed by UDP-glucose 4-epimerase: HmaOT1_16315, HmaOT1_00035.
  N-Acetyl-D-glucosamine => N-Acetyl-alpha-D-glucosamine 1-phosphate. N-Acetyl-D-glucosamine + ATP <=> N-Acetyl-alpha-D-glucosamine 1-phosphate + ADP (R08968, EC 2.7.1.162, 2.7.1.-). Catalysed by N-acetylmuramate 1-kinase: HmaOT1_12790.
  Chitobiose => N-Acetyl-D-glucosamine. Chitobiose + H2O <=> 2 N-Acetyl-D-glucosamine (R00022, EC 3.2.1.52). Catalysed by beta-N-acetylhexosaminidase: nagZ (HmaOT1_11485).
  alpha-D-Glucose 6-phosphate <=> beta-D-Fructose 6-phosphate (R02740, EC 5.3.1.9). Catalysed by glucose-6-phosphate isomerase: HmaOT1_10140.
  alpha-D-Glucose 6-phosphate <=> D-Fructose 6-phosphate (R13199, EC 5.3.1.9). Catalysed by glucose-6-phosphate isomerase: HmaOT1_10140.
  D-Mannose => D-Mannose 6-phosphate. Protein N(pi)-phospho-L-histidine + D-Mannose <=> Protein histidine + D-Mannose 6-phosphate (R02630, EC 2.7.1.191). Catalysed by mannose PTS system EIIA component: HmaOT1_10935.
  GDP-L-fucose <=> GDP-4-dehydro-6-deoxy-D-mannose. GDP-L-fucose + NADP+ <=> GDP-4-dehydro-6-deoxy-D-mannose + NADPH + H+ (R05692, EC 1.1.1.271). Catalysed by GDP-L-fucose synthase: HmaOT1_00300.
  D-Fructose => D-Fructose 6-phosphate. ATP + D-Fructose <=> ADP + D-Fructose 6-phosphate (R00760, EC 2.7.1.4). Catalysed by fructokinase: HmaOT1_18315.

[Other genes on the map]
  neuC (HmaOT1_13645): UDP-N-acetylglucosamine 2-epimerase (hydrolyzing) [K08068; EC 3.2.1.183]
  gmd (HmaOT1_00295): GDP-mannose 4,6-dehydratase [K01711; EC 4.2.1.47]

[Modules complete in this genome]
  UDP-Glc biosynthesis, Glc => UDP-Glc (M00549)
  UDP-GlcNAc biosynthesis, prokaryotes, Fru-6P => UDP-GlcNAc (M00909)
  UDP-MurNAc biosynthesis, Fru-6P => UDP-MurNAc (M00995)
  UDP-GlcA/GalA biosynthesis, UDP-Glc => UDP-GlcA => UDP-GalA (M00999)
  GDP-Man biosynthesis, Fru-6P => GDP-Man (M01000)
